Hypericibacter-adhaerens (paromita98/RECONSTRUCTION-OF-GENOME-SCALE-METABOLIC-MODEL): UDP-N-acetyl-D-galactosamine biosynthesis II
Organism: Hypericibacter adhaerens
13 reactions and 3 genes.

- D-Glucose + ATP => H+ + ADP + D-glucose-6-phosphate in the cytosol. ATP:D-glucose 6-phosphotransferase (EC 2.7.1.1, 2.7.1.2), encoded by NZ_CP042582_1_3193276_3194184.
- D-glucose-6-phosphate <=> D-fructose-6-phosphate in the cytosol. D-glucose-6-phosphate aldose-ketose-isomerase (EC 5.3.1.9), encoded by NZ_CP042582_1_1429220_1427628.
- beta-D-Glucose 6-phosphate <=> D-fructose-6-phosphate in the cytosol. beta-D-Glucose 6-phosphate ketol-isomerase (EC 5.3.1.9), encoded by NZ_CP042582_1_1429220_1427628.
- D-glucose-6-phosphate <=> beta-D-Glucose 6-phosphate in the cytosol. alpha-D-Glucose 6-phosphate ketol-isomerase (EC 5.3.1.9), encoded by NZ_CP042582_1_1429220_1427628.
- H2O + D-Glucosamine phosphate => NH3 + D-fructose-6-phosphate in the cytosol. D-glucosamine-6-phosphate aminohydrolase (ketol isomerizing) (EC 3.5.99.6, 5.3.1.10), no gene assigned.
- ATP + beta-D-Glucose => H+ + ADP + beta-D-Glucose 6-phosphate in the cytosol. ATP:beta-D-glucose 6-phosphotransferase (EC 2.7.1.1, 2.7.1.2), encoded by NZ_CP042582_1_3193276_3194184.
- Acetyl-CoA + D-Glucosamine phosphate => H+ + CoA + N-Acetyl-D-glucosamine 6-phosphate in the cytosol. Acetyl-CoA:D-glucosamine-6-phosphate N-acetyltransferase (EC 2.3.1.4), no gene assigned.
- N-Acetyl-D-glucosamine 6-phosphate <=> N-Acetyl-D-glucosamine1-phosphate in the cytosol. N-Acetyl-D-glucosamine 1-phosphate 1,6-phosphomutase (EC 5.4.2.3, 2.7.5.2), no gene assigned.
- UTP + N-Acetyl-D-glucosamine1-phosphate <=> PPi + UDP-N-acetylglucosamine in the cytosol. UTP:N-acetyl-alpha-D-glucosamine-1-phosphate uridylyltransferase (EC 2.7.7.23), encoded by NZ_CP042582_1_4081521_4080205.
- UDP-N-acetylglucosamine <=> UDP-N-acetyl-D-galactosamine in the cytosol. UDP-N-acetyl-D-glucosamine 4-epimerase (EC 5.1.3.7), no gene assigned.
- H2O + D-Glucosamine phosphate => NH3 + 6-O-phosphonato-beta-D-fructofuranose in the cytosol. D-glucosamine-6-phosphate aminohydrolase (ketol isomerizing) (EC 3.5.99.6, 5.3.1.10), no gene assigned.
- 6-O-phosphonato-alpha-D-glucopyranose <=> 6-O-phosphonato-beta-D-fructofuranose in the cytosol. alpha-D-Glucose 6-phosphate ketol-isomerase (EC 5.3.1.9), encoded by NZ_CP042582_1_1429220_1427628.
- ATP + ALPHA-D-GLUCOSE => H+ + ADP + 6-O-phosphonato-alpha-D-glucopyranose in the cytosol. ATP:alpha-D-glucose 6-phosphotransferase (EC 2.7.1.1, 2.7.1.2), encoded by NZ_CP042582_1_3193276_3194184.